L-valine degradation in Streptomyces qaidamensis

Class: Amino-acid degradation. Proteins placed by automatic annotation (unreviewed entries).

Member: valine dehydrogenase (NAD(+)) (EC 1.4.1.23). Genes: A4E84_19130 (A0A143C1N9)
  L-valine + NAD(+) + H2O = 3-methyl-2-oxobutanoate + NH4(+) + NADH + H(+) [RHEA:30763]
